MapMan bin: Amino acid metabolism > biosynthesis > pyruvate family > alanine
Species: Trochodendron aralioides
Database: MapMan bin assignment (PLAZA 5.0)
Identifier: 4.1.3.1
Parent bin: Amino acid metabolism > biosynthesis > pyruvate family
Child terms with annotated genes: Amino acid metabolism > biosynthesis > pyruvate family > alanine > alanine aminotransferase (1)

Amino acid metabolism > biosynthesis > pyruvate family > alanine > alanine aminotransferase (1):
- TAR383G1029
